Protein biosynthesis > ribosome biogenesis > small ribosomal subunit (SSU) > SSU proteome > component eS12
Zea mays, MapMan bin assignment (MapMan store resource 537)

Identifier: 17.1.3.1.16
Parent bin: Protein biosynthesis > ribosome biogenesis > small ribosomal subunit (SSU) > SSU proteome

Genes assigned to this bin (4):
LOC100193804, LOC100282880, LOC103635636, LOC100281932
